AGORA2 Neofamilia massiliensis DSM 100639: Glutamate metabolism
Organism: Neofamilia massiliensis DSM 100639
4 reactions and 6 genes.
Reactions are grouped by the subsystem they have in other AGORA2 strains.

1. glutaminase, EC 1.4.1.13, 1.4.7.1, 3.5.1.2, 3.5.1.38, 4.3.3.6, 6.3.4.2, 6.3.5.2, 6.3.5.4, 6.3.5.5
   L-glutamine + H2O => L-glutamate + Ammonium  (cytoplasm)
   Genes: BN2667_RS00665 or BN2667_RS06945

2. Glutamate mutase
   L-glutamate <=> L-threo-3-Methylaspartate + H+  (cytoplasm)
   Genes: BN2667_RS02935 or BN2667_RS02925

3. Methylaspartase
   L-threo-3-Methylaspartate + H+ => Mesaconate + Ammonium  (cytoplasm)
   Genes: BN2667_RS02940

4. glutamate racemase, EC 5.1.1.3
   D-Glutamate <=> L-glutamate  (cytoplasm)
   Genes: BN2667_RS04660

Genes: BN2667_RS02940, BN2667_RS02935, BN2667_RS02925, BN2667_RS00665, BN2667_RS06945, BN2667_RS04660